One subsystem of EMBL GEMs Caldilinea aerophila DSM 14535 NBRC 104270, a genome-scale metabolic model of Caldilinea aerophila DSM 14535 NBRC 104270: 3 reactions and 3 genes.
The model file names no subsystems; reactions are grouped by the subsystem or pathway that their identifiers have in BiGG, VMH, KEGG or MetaCyc, so a group may be only a fragment of its pathway.

1. ACP1 FMN, EC 3.1.3.2
   FMN + H2O => Phosphate + Riboflavin  (cytosol)
   Genes: WP_014432814.1

2. GTP cyclohydrolase II
   GTP + 3 H2O => Formate + 2 H+ + Diphosphate + 2 5 Diamino 6 hydroxy 4 5 phosphoribosylamino pyrimidine  (cytosol)
   Genes: WP_044276614.1

3. Diaminohydroxyphosphoribosylaminopyrimidine deaminase
   H+ + H2O + 2 5 Diamino 6 hydroxy 4 5 phosphoribosylamino pyrimidine => 5-Amino-6-(5'-phosphoribosylamino)uracil + Ammonium  (cytosol)
   Genes: WP_014433697.1

Genes: WP_014432814.1, WP_014433697.1, WP_044276614.1

Subsystem: Riboflavin metabolism